A KEGG organism pathway
Organism: Streptomyces mobaraensis (Prokaryotes > Bacteria > Actinomycetota > Streptomyces)
Derived from the reference map by orthology, which does not show that the pathway is active here.
Only part of this genome's gene assignments is listed here.

Reaction sequence 1
Step 1: Acetyl-CoA <=> Acetyl phosphate. Acetyl-CoA + Orthophosphate <=> CoA + Acetyl phosphate (R00230, EC 2.3.1.8). Catalysed by phosphate acetyltransferase: pta (J7W19_22490).
Step 2: Acetyl phosphate <=> Acetate. ATP + Acetate <=> ADP + Acetyl phosphate (R00315, EC 2.7.2.1). Catalysed by acetate kinase: J7W19_22485.

Further reactions
* L-Cysteate => Taurine. L-Cysteate <=> Taurine + CO2 (R01682, EC 4.1.1.15). Catalysed by glutamate decarboxylase: J7W19_03445.
* 2-Oxoglutarate + Taurine => L-Glutamate + Sulfoacetaldehyde. Taurine + 2-Oxoglutarate <=> Sulfoacetaldehyde + L-Glutamate (R01684, EC 2.6.1.55). Catalysed by taurine---2-oxoglutarate transaminase: J7W19_15170.
* L-Glutamate => 2-Oxoglutarate. L-Glutamate + NAD+ + H2O <=> 2-Oxoglutarate + Ammonia + NADH + H+ (R00243, EC 1.4.1.2). Catalysed by glutamate dehydrogenase: J7W19_12170.
* Taurine => 5-L-Glutamyl-taurine. (5-L-Glutamyl)-peptide + Taurine <=> Peptide + 5-L-Glutamyl-taurine (R01687, EC 2.3.2.2). Catalysed by gamma-glutamyltranspeptidase / glutathione hydrolase: J7W19_03350, ggt (J7W19_26215).
* L-Alanine <=> Pyruvate. L-Alanine + NAD+ + H2O <=> Pyruvate + Ammonia + NADH + H+ (R00396, EC 1.4.1.1). Catalysed by alanine dehydrogenase: ald (J7W19_06705).
* 3-Sulfino-L-alanine => Hypotaurine. 3-Sulfino-L-alanine <=> Hypotaurine + CO2 (R02466, EC 4.1.1.15). Catalysed by glutamate decarboxylase: J7W19_03445.

The pathway described above: Taurine and hypotaurine metabolism - Streptomyces mobaraensis
KEGG pathway smob00430
Class: Metabolism > Metabolism of other amino acids

Modules complete in this genome
* Phosphate acetyltransferase-acetate kinase pathway, acetyl-CoA => acetate (M00579)
